Glyoxylate and dicarboxylate metabolism - Berryella wangjianweii
KEGG pathway bwa00630
Organism: Berryella wangjianweii (Prokaryotes > Bacteria > Actinomycetota > Berryella)
The steps and any description are KEGG's general ones. This genome's genes are matched to them by orthology.
Class: Metabolism > Carbohydrate metabolism

Reactions:
2-Phosphoglycolate => Glycolate. 2-Phosphoglycolate + H2O <=> Glycolate + Orthophosphate (R01334, EC 3.1.3.18). Catalysed by phosphoglycolate phosphatase: HLV38_05475.
Glycine => L-Serine. 5,10-Methylenetetrahydrofolate + Glycine + H2O <=> Tetrahydrofolate + L-Serine (R00945, EC 2.1.2.1). Catalysed by glycine hydroxymethyltransferase: HLV38_04305.
Acetyl-CoA + Oxaloacetate <=> Citrate. Citrate + CoA <=> Acetyl-CoA + H2O + Oxaloacetate (R00351, EC 2.3.3.1). Catalysed by citrate synthase: HLV38_04845.
Citrate <=> cis-Aconitate. Citrate <=> cis-Aconitate + H2O (R01325, EC 4.2.1.3). Catalysed by aconitate hydratase: acnA (HLV38_06065).
cis-Aconitate <=> Isocitrate. Isocitrate <=> cis-Aconitate + H2O (R01900, EC 4.2.1.3). Catalysed by aconitate hydratase: acnA.
Formate <=> CO2. Formate + NAD+ <=> H+ + CO2 + NADH (R00519, EC 1.17.1.9). Catalysed by formate dehydrogenase major subunit: HLV38_03220; formate dehydrogenase iron-sulfur subunit: HLV38_03215; formate dehydrogenase subunit gamma: HLV38_03210.
L-Glutamate => L-Glutamine. ATP + L-Glutamate + Ammonia <=> ADP + Orthophosphate + L-Glutamine (R00253, EC 6.3.1.2). Catalysed by glutamine synthetase: HLV38_00095, HLV38_01275.
